Salmonella enterica subsp. diarizonae 16-SA00356
================================================

Carbohydrate-active enzymes of this genome, by CAZy family (locus or protein name [GenBank protein]).
Taxonomy ID: 59204
Lineage: cellular organisms; Bacteria; Pseudomonadati; Pseudomonadota; Gammaproteobacteria; Enterobacterales; Enterobacteriaceae; Salmonella; Salmonella enterica
Glycoside Hydrolases (GH) in 60 proteins; GlycosylTransferases (GT) in 43 proteins; Polysaccharide Lyases (PL) in 4 proteins; Carbohydrate Esterases (CE) in 4 proteins; Carbohydrate-Binding Modules (CBM) in 12 proteins

GH1
  EHF41_17110 [QAY25059.1]
  EHF41_20405 [QAY25637.1]
  EHF41_00305 [QAY22144.1]
GH2
  EHF41_05495 [QAY23044.1]
  EHF41_20905 [QAY25730.1]
GH3
  EHF41_08155 (BglX) [QAY23507.1]
  EHF41_09520 [QAY23743.1]
GH4
  EHF41_10210 [QAY23862.1]
  EHF41_02540 (MelA) [QAY22538.1]
  EHF41_16140 [QAY24892.1]
GH8
  EHF41_01000 [QAY22263.1]
GH13
  EHF41_12275 (TreY) [QAY24222.1]
  EHF41_04045 (TreC) [QAY22796.1]
  EHF41_00795 [QAY22228.1]
  EHF41_14270 [QAY24570.1]
  EHF41_11460 [QAY24088.1]
GH18+CBM5
  EHF41_04810 [QAY22927.1]
GH19
  EHF41_12330 (fragment) [QAY26326.1]
GH19+CBM73
  EHF41_05800 (fragment) [QAY23104.1]
GH23
  EHF41_13050 (EmtA) [QAY24354.1]
  EHF41_06070 (MltF) [QAY23149.1]
  EHF41_20740 (MltC) [QAY25700.1]
  EHF41_19420 (IagB) [QAY25458.1]
  EHF41_04660 [QAY22900.1]
GH23+CBM50+CBM50
  EHF41_18625 [QAY25325.1]
GH24
  EHF41_07730 [QAY23437.1]
  EHF41_13440 (fragment) [QAY24424.1]
  EHF41_01070 (fragment) [QAY22276.1]
GH31
  EHF41_22885 [QAY26073.1]
  EHF41_15810 [QAY24832.1]
  EHF41_00405 (YicI) [QAY22154.1]
GH33
  EHF41_07800 [QAY23446.1]
  EHF41_09850 [QAY23799.1]
GH37
  EHF41_13035 [QAY26334.1]
  EHF41_01080 (TreF) [QAY22278.1]
GH43
  EHF41_05430 [QAY23032.1]
GH65
  EHF41_11495 [QAY26318.1]
GH73
  EHF41_00800 [QAY22229.1]
  EHF41_09385 (FlgJ) [QAY23717.1]
GH77
  EHF41_01505 [QAY22358.1]
GH102
  EHF41_20015 [QAY25568.1]
GH103
  EHF41_19195 [QAY25413.1]
GH105
  EHF41_04305 [QAY22843.1]
  EHF41_12925 [QAY24332.1]
  EHF41_14005 [QAY24522.1]
GH108
  EHF41_04800 [QAY22925.1]
  EHF41_13415 [QAY24420.1]
GH154
  EHF41_04300 [QAY22842.1]
  EHF41_12910 [QAY24330.1]
GH186
  EHF41_09220 [QAY26300.1]
  EHF41_11900 [QAY24158.1]
GHnc
  EHF41_03085 [QAY22635.1]
  EHF41_00215 [QAY26216.1]
  EHF41_23925 [QAY26444.1]
  EHF41_09470 (YceG) [QAY23734.1]
GT2
  EHF41_09705 [QAY23777.1]
  EHF41_07490 [QAY23401.1]
  EHF41_16420 (fragment) [QAY24937.1]
  EHF41_00990 [QAY22261.1]
  EHF41_03420 [QAY22689.1]
  EHF41_09225 (MdoH) [QAY23689.1]
  EHF41_08395 (WcaA) [QAY23550.1]
  EHF41_00620 [QAY22195.1]
  EHF41_08415 (WcaE) [QAY23553.1]
  EHF41_16400 [QAY24933.1]
GT4
  EHF41_08440 (WcaI) [QAY23558.1]
  EHF41_08575 [QAY23583.1]
  EHF41_00580 [QAY22187.1]
  EHF41_00555 [QAY26221.1]
  EHF41_16415 [QAY24936.1]
  EHF41_08470 (WcaL) [QAY23564.1]
  EHF41_00540 [QAY22180.1]
  EHF41_08405 (WcaC) [QAY23552.1]
GT5
  EHF41_01465 (GlgA) [QAY22350.1]
GT8
  EHF41_00560 [QAY22183.1]
  EHF41_00565 [QAY22184.1]
GT9
  EHF41_00535 (RfaQ) [QAY22179.1]
  EHF41_00595 (RfaF) [QAY22190.1]
  EHF41_00590 (RfaC) [QAY22189.1]
GT19
  EHF41_05780 [QAY23100.1]
GT20
  EHF41_14095 [QAY24539.1]
GT26
  EHF41_23280 [QAY26136.1]
GT28
  EHF41_05310 (MurG) [QAY23010.1]
GT30
  EHF41_00530 [QAY22178.1]
GT35
  EHF41_01500 [QAY22357.1]
  EHF41_01470 [QAY22351.1]
GT51
  EHF41_06245 [QAY23182.1]
  EHF41_01605 [QAY22378.1]
  EHF41_05620 [QAY23068.1]
  EHF41_21870 [QAY25900.1]
GT52
  EHF41_00550 [QAY22182.1]
GT56
  EHF41_23290 [QAY26138.1]
GT73
  EHF41_00575 (WaaZ) [QAY22186.1]
GT83
  EHF41_07475 [QAY23398.1]
GT119
  EHF41_05305 (FtsW) [QAY23009.1]
  EHF41_16780 (RodA) [QAY24999.1]
GT120
  EHF41_23285 [QAY26137.1]
GT121
  EHF41_00585 (RfaL) [QAY22188.1]
PL8
  EHF41_17175 [QAY25071.1]
  EHF41_04290 [QAY26256.1]
PL17
  EHF41_00030 [QAY22098.1]
PL38
  EHF41_00035 [QAY22099.1]
CE8
  EHF41_16065 [QAY24878.1]
CE9
  EHF41_16615 [QAY24973.1]
  EHF41_21550 (NagA) [QAY25842.1]
CE11
  EHF41_05340 [QAY23016.1]
CBM34+GH13
  EHF41_17810 [QAY25186.1]
CBM48+GH13
  EHF41_12280 (GlgX) [QAY24223.1]
  EHF41_01450 (GlgB) [QAY22347.1]
  EHF41_01455 (GlgX) [QAY22348.1]
  EHF41_12270 (TreZ) [QAY24221.1]
CBM50
  EHF41_13910 (MepM) [QAY24503.1]
  EHF41_20330 [QAY25622.1]
  EHF41_19690 (NlpD) [QAY25508.1]
  EHF41_18995 (LysM) [QAY25382.1]